Organism: Heterocephalus glaber
Source: Rat Genome Database Pathway Ontology annotations
Evidence codes: ISO sequence orthology

Genes annotated directly (1):
- Abcc2 (ATP binding cassette subfamily C member 2): ISO from SMPDB

Pathway: tramadol pharmacokinetics pathway
The pathway of processing - absorption, distribution, metabolism or elimination - of tramadol, an analgesic used in the treatment of pain. Genetic variations can result in changes in the availability of the drug.
Identifier: PW:0001099
Parent terms: is a tramadol drug pathway
